AGORA2 Exiguobacterium marinum ERR2221224, a genome-scale metabolic model of Exiguobacterium marinum ERR2221224: subsystems with one or two reactions

1. 4-oxalocrotonate tautomerase, EC 5.3.2.6
   2-Hydroxymuconate <=> 4-Oxalocrotonate  (cytosol)
   Genes: ERR2221224.contigs.RAST.CDS.1975
Subsystem: Benzoate degradation

1. 3-Hydroxypropionyl-CoA hydro-lyase
   3-hydroxypropanoyl-CoA(4-) <=> H2O + acryloyl-CoA(4-)  (cytosol)
   Genes: ERR2221224.contigs.RAST.CDS.2070
Subsystem: Carbon fixation pathways in prokaryotes

1. 4-Nitrophenyl phosphate phosphohydrolase, EC 3.1.3.1, 3.1.3.2, 3.1.3.41
   4-nitrophenyl phosphate(2-) + H2O => H+ + phosphate + 4-Hydroxynitrobenzene, p-Nitrophenol  (cytosol)
   Genes: ERR2221224.contigs.RAST.CDS.523
Subsystem: Aminobenzoate degradation

1. acyl-CoA dehydrogenase (butanoyl-CoA), EC 1.3.8.1
   crotonoyl-CoA(4-) + H+ + NADH <=> Butanoyl-CoA + NAD+  (cytosol)
   Genes: ERR2221224.contigs.RAST.CDS.874
2. Butyrate kinase, reversible, EC 2.7.2.7
   ATP + Butyrate <=> ADP + Butanoyl phosphate  (cytosol)
   Genes: ERR2221224.contigs.RAST.CDS.2478
Subsystem: Butanoate metabolism

1. biotin-carboxyl-carrier-protein:carbon-dioxide ligase (ADP-forming)
   Holocarboxylase (biotin covalent bound to Lys residue of apoC) + ATP + Bicarbonate => ADP + Carboxybiotin-carboxyl-carrier protein + H+ + phosphate  (cytosol)
   Genes: unknown genes and ERR2221224.contigs.RAST.CDS.2494 and ERR2221224.contigs.RAST.CDS.2495
Subsystem: Biotin metabolism

1. Glucose-1-Phosphate Thymidylyltransferase, EC 2.7.7.24
   dTTP + D-Glucose 1-phosphate + H+ => dTDP-glucose(2-) + Diphosphate  (cytosol)
   Genes: ERR2221224.contigs.RAST.CDS.282
2. DTDPglucose 4, 6-Dehydratase, EC 4.2.1.46
   dTDP-glucose(2-) => dTDP-4-dehydro-6-deoxy-alpha-D-glucose(2-) + H2O  (cytosol)
   Genes: ERR2221224.contigs.RAST.CDS.1586 or ERR2221224.contigs.RAST.CDS.281 or ERR2221224.contigs.RAST.CDS.490
Subsystem: Nucleotide sugar metabolism

1. glutamyl-tRNA reductase, EC 1.2.1.70
   L-Glutamyl-tRNA(Glu) + H+ + NADPH => L-Glutamate 1-semialdehyde + NADP+ + tRNA (Glu)  (cytosol)
   Genes: ERR2221224.contigs.RAST.CDS.1011
2. Glutamyl-tRNA synthetase, EC 6.1.1.17
   ATP + L-glutamate + tRNA (Glu) => AMP + L-Glutamyl-tRNA(Glu) + Diphosphate  (cytosol)
   Genes: ERR2221224.contigs.RAST.CDS.949
Subsystem: tRNA Charging

1. Carboxylic Acid Dissociation, EC 4.2.1.1
   CO2 + H2O <=> H+ + Bicarbonate  (cytosol)
   Genes: ERR2221224.contigs.RAST.CDS.1830
Subsystem: Miscellaneous

1. nitric oxide dioxygenase, EC 1.14.12.17
   NADH + 2 Nitric oxide + 2 O2 => H+ + NAD+ + 2 Nitrate  (cytosol)
   Genes: ERR2221224.contigs.RAST.CDS.2249 or ERR2221224.contigs.RAST.CDS.1958
2. nitric oxide dioxygenase, EC 1.14.12.17
   NADPH + 2 Nitric oxide + 2 O2 => H+ + NADP+ + 2 Nitrate  (cytosol)
   Genes: ERR2221224.contigs.RAST.CDS.1958 or ERR2221224.contigs.RAST.CDS.2249
Subsystem: Nitrogen metabolism

1. Inorganic Diphosphatase, EC 3.6.1.1
   H2O + Diphosphate => H+ + 2 phosphate  (cytosol)
   Genes: ERR2221224.contigs.RAST.CDS.594 or ERR2221224.contigs.RAST.CDS.2664
Subsystem: Oxidative phosphorylation

1. raffinose hydrolyzing enzyme, EC 3.2.1.26
   H2O + Raffinose => D-Fructose + Melibiose  (cytosol)
   Genes: ERR2221224.contigs.RAST.CDS.2225
2. sucrose hydrolyzing enzyme, EC 3.2.1.26
   H2O + Sucrose => D-Fructose + D-glucose  (cytosol)
   Genes: ERR2221224.contigs.RAST.CDS.2688
Subsystem: Plant polysaccharide degradation

1. RE1944, EC 2.3.1.65
   ATP + Lipoate <=> lipoyl-AMP(1-) + Diphosphate  (cytosol)
   Genes: ERR2221224.contigs.RAST.CDS.2099 or ERR2221224.contigs.RAST.CDS.1967
Subsystem: Lipoate metabolism

1. dTDP-4-dehydrorhamnose reductase, reversible, EC 1.1.1.133
   dTDP-4-dehydro-6-deoxy-L-mannose(2-) + H+ + NADPH <=> dTDP-L-rhamnose + NADP+  (cytosol)
   Genes: ERR2221224.contigs.RAST.CDS.2721
Subsystem: Lipopolysaccharide biosynthesis

1. Peptide-methionine thioredoxin-disulfide S-oxidoreductase
   H2O + Peptide-L-methionine + Oxidized thioredoxin <=> Peptide-L-methionine (R)-S-oxide + Reduced thioredoxin  (cytosol)
   Genes: ERR2221224.contigs.RAST.CDS.2149
Subsystem: Others

1. Thioredoxin reductase (EC 1.8.1.9)
   H+ + NADPH + Oxidized thioredoxin <=> NADP+ + Reduced thioredoxin  (cytosol)
   Genes: ERR2221224.contigs.RAST.CDS.597 or ERR2221224.contigs.RAST.CDS.2717 or ERR2221224.contigs.RAST.CDS.3013 or ERR2221224.contigs.RAST.CDS.1940
Subsystem: Sulfur metabolism

1. Tyrosine Transaminase, EC 2.6.1.1, 2.6.1.5, 2.6.1.57, 2.6.1.9
   2-Oxoglutarate + L-tyrosine <=> 3-(4-hydroxyphenyl)pyruvate + L-glutamate  (cytosol)
   Genes: (ERR2221224.contigs.RAST.CDS.2992 or ERR2221224.contigs.RAST.CDS.1899) or ((ERR2221224.contigs.RAST.CDS.1856 or ERR2221224.contigs.RAST.CDS.1865) and unknown gene)
Subsystem: Tyrosine metabolism